Isoprenoid biosynthesis in Salegentibacter mishustinae F1

Genome GCF_020310005.1 (Bacteroidota); 6 of 18 orthologous groups present.

- GpsA, Glycerol-3-phosphate dehydrogenase (COG0240; EC 1.1.1.94): LDL76_RS04625 (WP_225573484.1, 331 aa)
- HMG1, Hydroxymethylglutaryl-CoA reductase (COG1257; EC 1.1.1.34): LDL76_RS07165 (WP_225573885.1, 447 aa)
- ERG12, Mevalonate kinase (COG1577; EC 2.7.1.36): LDL76_RS03320 (WP_225573285.1, 312 aa), LDL76_RS07160 (WP_225573884.1, 306 aa)
- MVD1, Mevalonate pyrophosphate decarboxylase (COG3407; EC 4.1.1.33): LDL76_RS03335 (WP_225573287.1, 362 aa)
- Idi, Isopentenyldiphosphate isomerase (COG1443; EC 5.3.3.2): LDL76_RS01465 (WP_225573023.1, 172 aa)
- IspA, Geranylgeranyl pyrophosphate synthase (COG0142; EC 2.5.1.10): LDL76_RS06570 (WP_225573799.1, 324 aa), LDL76_RS08450 (WP_225574055.1, 325 aa)
Not found in this genome: GlpA (COG0578), DAK1 (COG2376), GldA (COG0371), PksG (COG3425), ERG8 (COG3890), LldD (COG1304), Dxr (COG0743), IspD (COG1211), IspE (COG1947), IspF (COG0245), IspG (COG0821), IspH (COG0761)
